UMP biosynthesis via salvage pathway in Clostridium acetireducens DSM 10703

Class: Pyrimidine metabolism. Proteins placed by automatic annotation (unreviewed entries).

Sub-pathway: UMP from uracil
Step 1 of 1: uracil phosphoribosyltransferase (EC 2.4.2.9). Genes: upp (CLOACE_12340, A0A1E8EZ07)
  UMP + diphosphate = 5-phospho-alpha-D-ribose 1-diphosphate + uracil [RHEA:13017]
